Ascorbate and aldarate metabolism in Enorma shizhengliae
Subsystem of 2596942.3 (emmamglass/ProbioticsAndWomensHealth), a genome-scale metabolic model of Enorma shizhengliae. It holds 3 reactions and 4 genes.
The model file names no subsystems; reactions are grouped by the subsystem or pathway that their identifiers have in BiGG, VMH, KEGG or MetaCyc, so a group may be only a fragment of its pathway.
The model names genes by KEGG entries, such as cohn:KCTCHS21_21120. These are probably homologs, not this organism's own genes.

1. L-Galactose:Nad+ 1-Oxidoreductase, EC 1.1.1.122, 1.1.1.316
   L-Galactose + NAD ⇌ L-Galactono-1,4-lactone + NADH + H+  (cytosol)
   Genes: cohn:KCTCHS21_21120 or palb:EJC50_05875

2. rxn07486, EC 2.7.1.69
   L-Ascorbate + Protein N-pros-phosphohistidine ⇌ L-Ascorbate 6-phosphate + Protein histidine  (cytosol)
   Genes: blh:BaLi_c05120

3. L-ascorbate 6-phosphate lactonase, EC 3.1.1.-
   L-Ascorbate 6-phosphate + H2O ⇌ 3-keto-L-gulonate-6-phosphate  (cytosol)
   Genes: aar:Acear_0951